GMP biosynthesis in Symbiodinium natans

Class: Purine metabolism. Proteins placed by automatic annotation (unreviewed entries).

Other members. Genes: guaA (SNAT2548_LOCUS1275, A0A812HBT1)
